# Cytoskeleton organisation > microfilament network > actin-membrane compartment interaction > NET-type actin-membrane nexus protein families > actin-binding protein (NET1)

Organism: Brassica napus
Source: MapMan bin assignment (PLAZA 5.0)

Genes assigned to this bin (13):
- A01p32430
- A09p02100
- A10p01710
- C09p02190
- C05p40320
- C08p52930
- A01p28290
- A09p68360
- A05p25950
- A01p22810
- C01p28380
- C01p41560
- C05p01700

Identifier: 20.2.5.1.1
Parent bin: Cytoskeleton organisation > microfilament network > actin-membrane compartment interaction > NET-type actin-membrane nexus protein families
